# Carbohydrate metabolism > nucleotide sugar biosynthesis > GDP-L-fucose biosynthesis > de novo biosynthesis

Organism: Erigeron canadensis
Source: MapMan bin assignment (PLAZA 5.0)

Carbohydrate metabolism > nucleotide sugar biosynthesis > GDP-L-fucose biosynthesis > de novo biosynthesis > GDP-D-mannose 4,6-dehydratase (MUR1) (2):
- ECA232G0085
- ECA232G2169

Carbohydrate metabolism > nucleotide sugar biosynthesis > GDP-L-fucose biosynthesis > de novo biosynthesis > GDP-L-fucose synthase (1):
- ECA233G5554

Identifier: 3.13.2.1
Parent bin: Carbohydrate metabolism > nucleotide sugar biosynthesis > GDP-L-fucose biosynthesis
Child terms with annotated genes: Carbohydrate metabolism > nucleotide sugar biosynthesis > GDP-L-fucose biosynthesis > de novo biosynthesis > GDP-D-mannose 4,6-dehydratase (MUR1) (2); Carbohydrate metabolism > nucleotide sugar biosynthesis > GDP-L-fucose biosynthesis > de novo biosynthesis > GDP-L-fucose synthase (1)
